Pathway: One carbon pool by folate - Mongoliitalea daihaiensis
KEGG pathway mda00670
Organism: Mongoliitalea daihaiensis (Prokaryotes > Bacteria > Bacteroidota > Mongoliitalea)
Projected from a reference pathway through KEGG orthologs, so not all of it need apply to this organism.
Class: Metabolism > Metabolism of cofactors and vitamins

## C1-unit interconversion, prokaryotes (module M00140, complete in this genome)
1. Tetrahydrofolate <=> 5,10-Methylenetetrahydrofolate. 5,10-Methylenetetrahydrofolate + Glycine + H2O <=> Tetrahydrofolate + L-Serine (R00945, EC 2.1.2.1). Catalysed by glycine hydroxymethyltransferase: IPZ59_09445.
2. 5,10-Methylenetetrahydrofolate <=> 5,10-Methenyltetrahydrofolate. 5,10-Methylenetetrahydrofolate + NADP+ <=> 5,10-Methenyltetrahydrofolate + NADPH (R01220, EC 1.5.1.5). Catalysed by methylenetetrahydrofolate dehydrogenase (NADP+) / methenyltetrahydrofolate cyclohydrolase: IPZ59_20035.
3. 5,10-Methenyltetrahydrofolate <=> 10-Formyltetrahydrofolate. 5,10-Methenyltetrahydrofolate + H2O <=> 10-Formyltetrahydrofolate + H+ (R01655, EC 3.5.4.9). Catalysed by methylenetetrahydrofolate dehydrogenase (NADP+) / methenyltetrahydrofolate cyclohydrolase: IPZ59_20035.
4. 10-Formyltetrahydrofolate <=> Tetrahydrofolate. Tetrahydrofolate + Formate + ATP <=> ADP + Orthophosphate + 10-Formyltetrahydrofolate (R00943, EC 6.3.4.3). Catalysed by formate--tetrahydrofolate ligase: IPZ59_12805.

## Methionine degradation (module M00035, partly present)
1. L-Methionine => S-Adenosyl-L-methionine. Orthophosphate + Diphosphate + S-Adenosyl-L-methionine <=> ATP + L-Methionine + H2O (R00177, EC 2.5.1.6). Catalysed by S-adenosylmethionine synthetase: IPZ59_07680.
2. S-Adenosyl-L-methionine => S-Adenosyl-L-homocysteine. Reaction R04858. No gene is listed for this step.
3. S-Adenosyl-L-homocysteine => L-Homocysteine. S-Adenosyl-L-homocysteine + H2O <=> Adenosine + L-Homocysteine (R00192, EC 3.13.2.1). Catalysed by adenosylhomocysteinase: IPZ59_19950.
4. L-Serine + L-Homocysteine => L-Cystathionine. L-Serine + L-Homocysteine <=> L-Cystathionine + H2O (R01290, EC 4.2.1.22). Catalysed by cystathionine beta-synthase: IPZ59_09915.

## Further reactions
  5-Methyltetrahydrofolate <=> Tetrahydrofolate. 5-Methyltetrahydrofolate + L-Homocysteine <=> Tetrahydrofolate + L-Methionine (R00946, EC 2.1.1.13). Catalysed by 5-methyltetrahydrofolate--homocysteine methyltransferase: IPZ59_13000, metH (IPZ59_13005).
  Tetrahydrofolate <=> 5,10-Methylenetetrahydrofolate. [Protein]-S8-aminomethyldihydrolipoyllysine + Tetrahydrofolate <=> Dihydrolipoylprotein + 5,10-Methylenetetrahydrofolate + Ammonia (R04125, EC 2.1.2.10). Catalysed by glycine cleavage system T protein (aminomethyltransferase): gcvT (IPZ59_10955).
  5,10-Methylenetetrahydrofolate <=> Dihydrofolate. dUMP + 5,10-Methylenetetrahydrofolate <=> Dihydrofolate + dTMP (R02101, EC 2.1.1.45). Catalysed by thymidylate synthase: IPZ59_10940.
  Dihydrofolate <=> Tetrahydrofolate. Tetrahydrofolate + NAD+ <=> Dihydrofolate + NADH + H+ (R00936, EC 1.5.1.3). Catalysed by dihydrofolate reductase: IPZ59_12925.
  Dihydrofolate <=> Tetrahydrofolate. Tetrahydrofolate + NADP+ <=> Dihydrofolate + NADPH + H+ (R00939, EC 1.5.1.3). Catalysed by dihydrofolate reductase: IPZ59_12925.
  5,10-Methylenetetrahydrofolate => 5-Methyltetrahydrofolate. 5-Methyltetrahydrofolate + NAD+ <=> 5,10-Methylenetetrahydrofolate + NADH + H+ (R07168, EC 1.5.1.54). Catalysed by methylenetetrahydrofolate reductase (NADH): metF (IPZ59_13010).
  5,10-Methenyltetrahydrofolate => Folinic acid. Folinic acid <=> 5,10-Methenyltetrahydrofolate + H2O (R02300, EC 2.1.2.10). Catalysed by glycine cleavage system T protein (aminomethyltransferase): gcvT.
  Folinic acid => 5,10-Methenyltetrahydrofolate. ATP + Folinic acid + H+ <=> ADP + Orthophosphate + 5,10-Methenyltetrahydrofolate (R02301, EC 6.3.3.2). Catalysed by 5-formyltetrahydrofolate cyclo-ligase: IPZ59_07825.
  5,10-Methenyltetrahydrofolate => Tetrahydrofolate. 5'-Phosphoribosylglycinamide + 5,10-Methenyltetrahydrofolate + H2O <=> 5'-Phosphoribosyl-N-formylglycinamide + Tetrahydrofolate (R04326, EC 2.1.2.2). Catalysed by phosphoribosylglycinamide formyltransferase 1: purN (IPZ59_10115).
  10-Formyltetrahydrofolate => Tetrahydrofolate. 10-Formyltetrahydrofolate + H2O <=> Formate + Tetrahydrofolate (R00944, EC 3.5.1.10). Catalysed by formyltetrahydrofolate deformylase: purU (IPZ59_05745).
  10-Formyltetrahydrofolate <=> Tetrahydrofolate. 10-Formyltetrahydrofolate + 5'-Phosphoribosylglycinamide <=> Tetrahydrofolate + 5'-Phosphoribosyl-N-formylglycinamide (R04325, EC 2.1.2.2). Catalysed by phosphoribosylglycinamide formyltransferase 1: purN.
  10-Formyltetrahydrofolate <=> Tetrahydrofolate. 10-Formyltetrahydrofolate + 1-(5'-Phosphoribosyl)-5-amino-4-imidazolecarboxamide <=> Tetrahydrofolate + 1-(5'-Phosphoribosyl)-5-formamido-4-imidazolecarboxamide (R04560, EC 2.1.2.3). Catalysed by phosphoribosylaminoimidazolecarboxamide formyltransferase / IMP cyclohydrolase: purH (IPZ59_10120).
  Folate => Tetrahydrofolate. Tetrahydrofolate + 2 NAD+ <=> Folate + 2 NADH + 2 H+ (R00937, EC 1.5.1.3). Catalysed by dihydrofolate reductase: IPZ59_12925.
  Folate => Tetrahydrofolate. Tetrahydrofolate + 2 NADP+ <=> Folate + 2 NADPH + 2 H+ (R00940, EC 1.5.1.3). Catalysed by dihydrofolate reductase: IPZ59_12925.
  Folate <=> Dihydrofolate. Dihydrofolate + NAD+ <=> Folate + NADH + H+ (R02235, EC 1.5.1.3). Catalysed by dihydrofolate reductase: IPZ59_12925.
  Folate <=> Dihydrofolate. Dihydrofolate + NADP+ <=> Folate + NADPH + H+ (R02236, EC 1.5.1.3). Catalysed by dihydrofolate reductase: IPZ59_12925.

## Other genes on the map
  gcvP (IPZ59_02810): aminomethyl-transferring glycine dehydrogenase [K00281; EC 1.4.4.2]
  lpdA (IPZ59_07860): dihydrolipoyl dehydrogenase [K00382; EC 1.8.1.4]
  lpdA (IPZ59_09575): dihydrolipoyl dehydrogenase [K00382; EC 1.8.1.4]
  gcvH (IPZ59_10680): glycine cleavage system protein GcvH [K02437]

## Modules complete in this genome
  Tetrahydrofolate biosynthesis, GTP => THF (M00126)
  C1-unit interconversion, prokaryotes (M00140)
  Glycine cleavage system (M00621)
